Organism: Pinus taeda

Inferred computationally, by protein orthology, from the curated rice pathway; names of forms and residue numbers follow that pathway's proteins.

Steps:

1. sulfate+ATP->diphosphate+adenosine 5'-phosphosulfate
Equation: ATP + SO4(2-) -> APS + diphosphate
Location: plastid stroma
Catalyst: Homologues of sulfate adenylyltransferase (LOC_OS03G53230.1), sulfate adenylyltransferase (ATP) activity (EC 2.7.7.4)
Where:
  SO4(2-) = sulfate
  APS = 5'-adenylyl sulfate(2-)
  Homologues of sulfate adenylyltransferase (LOC_OS03G53230.1) = any of PITA_000015864-RA, PITA_000040855-RA

Members (2): PITA_000015864-RA, PITA_000040855-RA

Name of the pathway: Sulfate activation for sulfonation
Plant Reactome R-PTA-1119529; GO: 3'-phosphoadenosine 5'-phosphosulfate biosynthetic process (GO:0050428)

Parent pathway: Inorganic nutrients metabolism